Pathway: Riboflavin metabolism - Thermofilum pendens
KEGG pathway tpe00740
Organism: Thermofilum pendens (Prokaryotes > Archaea > Thermoproteota > Thermofilum)
The steps and any description are KEGG's general ones. This genome's genes are matched to them by orthology.
Class: Metabolism > Metabolism of cofactors and vitamins

Reactions
- FMN => FAD. ATP + FMN <=> Diphosphate + FAD (R00161, EC 2.7.7.2). Catalysed by FAD synthetase: Tpen_0688.
- Riboflavin => FMN. CTP + Riboflavin <=> CDP + FMN (R08574, EC 2.7.1.161). Catalysed by riboflavin kinase, archaea type: Tpen_0098.
- Dimethylallyl diphosphate => Dimethylallyl phosphate. Dimethylallyl diphosphate + H2O <=> Dimethylallyl phosphate + Orthophosphate (R12896, EC 3.6.1.-). Catalysed by ADP-ribose diphosphatase: Tpen_1768.
